A KEGG organism pathway
Organism: Methanolobus sediminis (Prokaryotes > Archaea > Methanobacteriota > Methanolobus)
The steps and any description are KEGG's general ones. This genome's genes are matched to them by orthology.

Reaction sequence 1:
(1) L-Glutamate => L-Glutamyl 5-phosphate. ATP + L-Glutamate <=> ADP + L-Glutamyl 5-phosphate (R00239, EC 2.7.2.11). Catalysed by glutamate 5-kinase: proB (RE474_03700).
(2) L-Glutamyl 5-phosphate => L-Glutamate 5-semialdehyde. L-Glutamate 5-semialdehyde + Orthophosphate + NADP+ <=> L-Glutamyl 5-phosphate + NADPH + H+ (R03313, EC 1.2.1.41). Catalysed by glutamate-5-semialdehyde dehydrogenase: RE474_03695.
(3) L-Glutamate 5-semialdehyde <=> (S)-1-Pyrroline-5-carboxylate. L-Glutamate 5-semialdehyde <=> (S)-1-Pyrroline-5-carboxylate + H2O (R03314). Non-enzymatic.
(4) (S)-1-Pyrroline-5-carboxylate <=> L-Proline. L-Proline + NADP+ <=> (S)-1-Pyrroline-5-carboxylate + NADPH + H+ (R01251, EC 1.5.1.2). Catalysed by pyrroline-5-carboxylate reductase: proC (RE474_08245).

Reaction sequence 2 (genes listed for only part of it):
(1) L-Arginine => Agmatine. L-Arginine <=> Agmatine + CO2 (R00566, EC 4.1.1.19). Catalysed by arginine decarboxylase: RE474_11885.
(2) Agmatine => Putrescine. Agmatine + H2O <=> Putrescine + Urea (R01157, EC 3.5.3.11). Catalysed by agmatinase: speB (RE474_06040).
(3) New starting compound: S-Adenosyl-L-methionine => S-Adenosylmethioninamine. Reaction R00178. No gene is listed for this step.
(4) S-Adenosylmethioninamine + Putrescine => Spermidine. Reaction R01920. No gene is listed for this step.

Further reactions:
N4-Acetylaminobutanal => 4-Acetamidobutanoate. N4-Acetylaminobutanal + NAD+ + H2O <=> 4-Acetamidobutanoate + NADH + H+ (R05050, EC 1.2.1.3). Catalysed by aldehyde dehydrogenase (NAD+): RE474_00465.
(S)-1-Pyrroline-5-carboxylate <=> L-Proline. L-Proline + NAD+ <=> (S)-1-Pyrroline-5-carboxylate + NADH + H+ (R01248, EC 1.5.1.2). Catalysed by pyrroline-5-carboxylate reductase: proC.
L-Ornithine => Putrescine. L-Ornithine <=> Putrescine + CO2 (R00670, EC 4.1.1.17). Catalysed by ornithine decarboxylase: RE474_13640.
4-Aminobutyraldehyde => 4-Aminobutanoate. 4-Aminobutyraldehyde + NADP+ + H2O <=> 4-Aminobutanoate + NADPH + H+ (R01986, EC 1.2.1.3). Catalysed by aldehyde dehydrogenase (NAD+): RE474_00465.
4-Aminobutyraldehyde => 4-Aminobutanoate. 4-Aminobutyraldehyde + NAD+ + H2O <=> 4-Aminobutanoate + NADH + H+ (R02549, EC 1.2.1.3). Catalysed by aldehyde dehydrogenase (NAD+): RE474_00465.
Creatinine => N-Methylhydantoin. Creatinine + H2O <=> N-Methylhydantoin + Ammonia (R02922, EC 3.5.4.21). Catalysed by cytosine/creatinine deaminase: RE474_09910.
L-1-Pyrroline-3-hydroxy-5-carboxylate => Hydroxyproline. Hydroxyproline + NAD+ <=> L-1-Pyrroline-3-hydroxy-5-carboxylate + NADH + H+ (R03291, EC 1.5.1.2). Catalysed by pyrroline-5-carboxylate reductase: proC.
L-1-Pyrroline-3-hydroxy-5-carboxylate => Hydroxyproline. Hydroxyproline + NADP+ <=> L-1-Pyrroline-3-hydroxy-5-carboxylate + NADPH + H+ (R03293, EC 1.5.1.2). Catalysed by pyrroline-5-carboxylate reductase: proC.
L-erythro-4-Hydroxyglutamate => (4R)-4-Hydroxy-2-oxoglutarate. L-erythro-4-Hydroxyglutamate + 2-Oxoglutarate <=> (4R)-4-Hydroxy-2-oxoglutarate + L-Glutamate (R05052, EC 2.6.1.1). Catalysed by aspartate aminotransferase: RE474_06230, RE474_11925.

Name of this pathway: Arginine and proline metabolism - Methanolobus sediminis
KEGG pathway mseb00330
Class: Metabolism > Amino acid metabolism

Modules complete in this genome:
Proline biosynthesis, glutamate => proline (M00015)
